Integrated stress response (ISR) signaling pathway - Pseudomonas batumici
KEGG pathway pbam04156
Organism: Pseudomonas batumici (Prokaryotes > Bacteria > other Gammaproteobacteria > Pseudomonas)
Projected from a reference pathway through KEGG orthologs, so not all of it need apply to this organism.
Only part of this genome's gene assignments is listed here.
Class: Cellular Processes > Cell growth and death

[Genes]
- dnaK (NUH87_14235): molecular chaperone DnaK [K04043]
- groL (NUH87_11260): chaperonin GroEL [K04077; EC 5.6.1.7]
- htpG (NUH87_24915): molecular chaperone HtpG [K04079]
- NUH87_18485: gamma-glutamylcyclotransferase [K07232; EC 4.3.2.7]
